Reactions with no subsystem in Porphyrobacter dokdonensis DSW 74
Subsystem of EMBL GEMs Porphyrobacter dokdonensis DSW 74, a genome-scale metabolic model of Porphyrobacter dokdonensis DSW 74. It holds 20 reactions and 12 genes.

1. Cystathionine b synthase
   L-Homocysteine + L-Serine -> H2O + L Cystathionine  (cytosol)

2. Cystathionine g lyase
   H2O + L Cystathionine -> 2-Oxobutanoate + L-Cysteine + Ammonium  (cytosol)
   Genes: WP_068862210.1

3. Cysteine lyase (nadph)
   L-Cysteine + H+ + NADPH -> L-Alanine + Hydrogen sulfide + NADP+  (cytosol)
   Genes: WP_084439943.1

4. Biomass reaction
   0.000215957 10-Formyltetrahydrofolate + 0.497466 L-Alanine + 0.000215957 S-Adenosyl-L-methionine + 0.286451 L-Arginine + 0.233442 L-Asparagine + 0.233442 L-Aspartate + 52.4155 ATP + 0.00504062 Calcium + 0.00504062 Chloride + 0.000557809 CoA + 9.68419e-05 Co2+ + 0.129292 CTP + 0.000686609 Cu2+ + 0.0886878 L-Cysteine + 0.0253397 DATP + 0.0261638 DCTP + 0.0261638 DGTP + 0.0253397 DTTP + 0.000215957 FAD + 0.00650293 Fe2+ + 0.00756142 Fe3+ + 0.254849 L-Glutamine + 0.254849 L-Glutamate + 0.59329 Glycine + 0.208303 GTP + 47.0666 H2O + 0.0917461 L-Histidine + 0.281354 L-Isoleucine + 0.189029 Potassium + 0.436303 L-Leucine + 0.332324 L-Lysine + 0.148832 L-Methionine + 0.00840103 Magnesium + 0.000215957 5,10-Methylenetetrahydrofolate + 0.000669178 Mn2+ + 9.68419e-05 Menaquinol 8 + 0.00177318 NAD+ + 0.000432883 NADP+ + 0.179414 L-Phenylalanine + 0.214074 L-Proline + 0.000215957 Pyridoxal 5'-phosphate + 0.000215957 Riboflavin + 0.208977 L-Serine + 0.004201 Sulfate + 0.000215957 5,6,7,8-Tetrahydrofolate + 0.000215957 Thiamine diphosphate + 0.245675 L-Threonine + 0.0550478 L-Tryptophan + 0.133541 L-Tyrosine + 0.0968419 Undecaprenyl-diphospho-N-acetylmuramoyl-(N-acetylglucosamine)-L-ala-D-glu-meso-2,6-diaminopimeloyl-D-ala-D-ala + 0.139553 UTP + 0.409798 L-Valine + 0.000330231 Zinc -> 52.2462 ADP + 52.2462 H+ + 52.242 Phosphate + 0.749462 Diphosphate  (cytosol)

5. SCYSSL
   2 Reduced glutathione + S-Sulfo-L-cysteine <-> L-Cysteine + Oxidized glutathione + H+ + Sulfite  (cytosol)

6. 3 hydroxyacyl CoA dehydratase  3 hydroxydodecanoyl CoA
   (S)-3-Hydroxydodecanoyl-CoA <-> H2O + Trans Dodec 2 enoyl CoA  (cytosol)
   Genes: WP_068865560.1 or WP_068865638.1

7. Glutaredoxin reductase, EC 1.8.4.2
   Glutaredoxin (oxidized) + 2 Reduced glutathione -> Glutaredoxin (reduced) + Oxidized glutathione  (cytosol)
   Genes: WP_068862352.1 or WP_068865422.1

8. Glutathione peroxidase
   Oxidized glutathione + 2 H2O <-> 2 Reduced glutathione + Hydrogen peroxide  (extracellular space)
   Genes: WP_068862271.1

9. Carboxylic acid dissociation
   H+ + Bicarbonate <-> Carbonic acid  (cytosol)

10. 3 hydroxyacyl CoA dehydrogenase  acetoacetyl CoA
   Acetoacetyl-CoA + H+ + NADH <-> NAD+ + S 3 Hydroxybutyryl CoA  (cytosol)
   Genes: WP_068865829.1

11. 3 hydroxyacyl CoA dehydratase  3 hydroxybutanoyl CoA
   S 3 Hydroxybutyryl CoA <-> Crotonoyl-CoA + H2O  (cytosol)
   Genes: WP_068865560.1 or WP_068865638.1

12. 3-ketoacyl-CoA thiolase, EC 2.3.1.9
   3-Oxohexanoyl-CoA + CoA -> Acetyl-CoA + Butanoyl-CoA  (cytosol)
   Genes: WP_068862315.1 or WP_068865636.1

13. Hydroxymethylglutaryl CoA synthase (ir), EC 2.3.3.10
   Acetoacetyl-CoA + Acetyl-CoA + H2O -> CoA + H+ + Hydroxymethylglutaryl CoA  (cytosol)

14. 3-ketoacyl-CoA thiolase, EC 2.3.1.9
   3-Oxooctanoyl-CoA + CoA -> Acetyl-CoA + Hexanoyl-CoA (n-C6:0CoA)  (cytosol)
   Genes: WP_068865636.1

15. 3-ketoacyl-CoA thiolase, EC 2.3.1.9
   3-Oxodecanoyl-CoA + CoA -> Acetyl-CoA + Octanoyl-CoA (n-C8:0CoA)  (cytosol)
   Genes: WP_068865636.1

16. 3-ketoacyl-CoA thiolase, EC 2.3.1.9
   3-Oxododecanoyl-CoA + CoA -> Acetyl-CoA + Decanoyl-CoA (n-C10:0CoA)  (cytosol)
   Genes: WP_068865636.1

17. 3-ketoacyl-CoA thiolase, EC 2.3.1.9
   3-Oxotetradecanoyl-CoA + CoA -> Acetyl-CoA + Dodecanoyl-CoA (n-C12:0CoA)  (cytosol)
   Genes: WP_068865636.1

18. 3-ketoacyl-CoA thiolase, EC 2.3.1.9
   3-Oxohexadecanoyl-CoA + CoA -> Acetyl-CoA + Tetradecanoyl-CoA (n-C14:0CoA)  (cytosol)
   Genes: WP_068865636.1

19. Phosphoglycerate kinase
   3-Phospho-D-glyceroyl phosphate + ADP <-> 3-Phospho-D-glycerate + ATP  (cytosol)
   Genes: WP_068863089.1

20. Succinyldiaminopimelate transaminase, EC 2.6.1.17
   L-Glutamate + N-Succinyl-2-L-amino-6-oxoheptanedioate -> 2-Oxoglutarate + N-Succinyl-LL-2,6-diaminoheptanedioate  (cytosol)
   Genes: WP_068865897.1

Genes: WP_084439943.1, WP_068862210.1, WP_068865560.1, WP_068865638.1, WP_068862352.1, WP_068865422.1, WP_068862271.1, WP_068865829.1, WP_068862315.1, WP_068865636.1, WP_068863089.1, WP_068865897.1